Glycerolipid metabolism in Gibberella zeae (strain PH-1 / ATCC MYA-4620 / FGSC 9075 / NRRL 31084)
Subsystem of Path2Models BMID000000141470, a genome-scale metabolic model of Gibberella zeae (strain PH-1 / ATCC MYA-4620 / FGSC 9075 / NRRL 31084). It holds 15 reactions and 21 genes.
The model assigns no subsystems; reactions are grouped by the KEGG pathway of their KEGG reaction, so a group may be only a fragment of its pathway. Arrows are two-way because the pipeline did not curate directions.

1. ATP:(R)-glycerate 3-phosphotransferase (MNXR2756_i), EC 2.7.1.31
   H(+) + 3-phospho-D-glycerate + ADP <=> D-glycerate + ATP  (intracellular)
   Genes: FG09644_1 or FG11526_1

2. D-Glyceraldehyde:NAD+ oxidoreductase (MNXR2740_i), EC 1.2.1.3
   H2O + D-glyceraldehyde + NAD(+) <=> 2 H(+) + NADH(2-) + D-glycerate  (intracellular)
   Genes: FG00979_1 or FG01759_1

3. ATP:glycerone phosphotransferase (MNXR1537_i), EC 2.7.1.29
   H(+) + ADP + glycerone phosphate <=> ATP + glycerone  (intracellular)
   Genes: FG07017_1 or FG08042_1

4. Glycerol:NADP+ oxidoreductase (MNXR642_i), EC 1.1.1.1, 1.1.1.2, 1.1.1.21, 1.1.1.72
   H(+) + D-glyceraldehyde + NADPH <=> NADP(+) + alditol  (intracellular)
   Genes: FG06619_1 or FG08980_1

5. sn-glycerol-3-phosphate phosphohydrolase (MNXR2452_i), EC 3.1.3.21
   H2O + sn-glycerol 3-phosphate(2-) <=> alditol + phosphate  (intracellular)
   Genes: FG07096_1 or FG03247_1

6. ATP:glycerol 3-phosphotransferase (MNXR2771_i), EC 2.7.1.30
   H(+) + sn-glycerol 3-phosphate(2-) + ADP <=> ATP + alditol  (intracellular)
   Genes: FG03247_1 or FG07096_1

7. Digalactosyl-diacylglycerol galactohydrolase (MNXR36039_i), EC 3.2.1.22
   3-[alpha-D-galactosyl-(1->6)-beta-D-galactosyl]-1,2-diacyl-sn-glycerol + H2O <=> D-galactopyranose + 1,2-diacyl-3-beta-D-galactosyl-sn-glycerol  (intracellular)
   Genes: FG00068_1 or FG01803_1 or FG02059_1

8. Phospholipid:1,2-diacyl-sn-glycerol O-acyltransferase (MNXR36178_i), EC 2.3.1.158
   H(+) + phospholipid derivative + 1,2-diacyl-sn-glycerol <=> a triacylglycerol + monoacylglycerol phosphate  (intracellular)
   Genes: FG06375_1

9. triacylglycerol acylhydrolase (MNXR32817_i), EC 3.1.1.3, 3.1.1.34, 3.1.1.79
   H2O + a triacylglycerol <=> H(+) + 1,2-diacyl-sn-glycerol + fatty acid anion  (intracellular)
   Genes: FG00520_1 or FG07555_1 or FG10020_1 or FG06688_1

10. acyl-CoA:1,2-diacyl-sn-glycerol O-acyltransferase (MNXR5828_i), EC 2.3.1.20
   CoA + a triacylglycerol <=> acyl-CoA + 1,2-diacyl-sn-glycerol  (intracellular)
   Genes: FG06688_1 or FG00520_1 or FG07555_1 or FG10020_1

11. 1,2-diacyl-sn-glycerol 3-phosphate phosphohydrolase (MNXR4097_i), EC 3.1.3.4, 3.1.3.81
   1,2-diacyl-sn-glycerol + phosphate <=> a 1,2-diacylglycerol-3-phosphate + H2O  (intracellular)
   Genes: FG00866_1

12. acyl-CoA:1-acyl-sn-glycerol-3-phosphate 2-O-acyltransferase (MNXR7806_i), EC 2.3.1.51
   a 1,2-diacylglycerol-3-phosphate + CoA <=> 1-acyl-sn-glycerol 3-phosphate + acyl-CoA  (intracellular)
   Genes: FG06642_1 or FG07555_1

13. acyl-CoA:sn-glycerol-3-phosphate 1-O-acyltransferase (MNXR6027_i), EC 2.3.1.15
   CoA + 1-acyl-sn-glycerol 3-phosphate <=> acyl-CoA + sn-glycerol 3-phosphate(2-)  (intracellular)
   Genes: FG08766_1

14. ATP:1,2-diacylglycerol 3-phosphotransferase (MNXR1417_i), EC 2.7.1.107
   H(+) + a 1,2-diacylglycerol-3-phosphate + ADP <=> ATP + 1,2-diacyl-sn-glycerol  (intracellular)
   Genes: FG00866_1

15. 1,2-diacyl-sn-glycerol acylhydrolase (MNXR26420_i), EC 3.1.1.-, 3.1.1.3, 3.1.1.79
   H2O + 1,2-diacyl-sn-glycerol <=> H(+) + a monoacylglycerol + fatty acid anion  (intracellular)
   Genes: FG00520_1 or FG07555_1 or FG10020_1

Genes: FG09644_1, FG11526_1, FG06375_1, FG00520_1, FG07555_1, FG10020_1, FG06688_1, FG00866_1, FG06642_1, FG08766_1, FG07017_1, FG08042_1, FG07096_1, FG03247_1, FG00979_1, FG01759_1, FG06619_1, FG08980_1, FG00068_1, FG01803_1, FG02059_1